Lipoprotein biosynthesis (diacylglyceryl transfer) in Pseudoselenomonas caprae

Class: Protein modification. Proteins placed by automatic annotation (unreviewed entries).

Member: phosphatidylglycerol--prolipoprotein diacylglyceryl transferase (EC 2.5.1.145). Genes: lgt (FZ041_13575, A0A5D6WK31)
  L-cysteinyl-[prolipoprotein] + a 1,2-diacyl-sn-glycero-3-phospho-(1'-sn-glycerol) = an S-1,2-diacyl-sn-glyceryl-L-cysteinyl-[prolipoprotein] + sn-glycerol 1-phosphate + H(+) [RHEA:56712]
